A KEGG organism pathway
Organism: Luteolibacter luteus (Prokaryotes > Bacteria > Verrucomicrobiota > Luteolibacter)
Derived from the reference map by orthology, which does not show that the pathway is active here.

Reaction sequence 1 (genes listed for only part of it)
1) Hydroxyproline <=> cis-4-Hydroxy-D-proline (R03296, EC 5.1.1.8). Catalysed by 4-hydroxyproline epimerase: HHL09_21830.
2) cis-4-Hydroxy-D-proline => 1-Pyrroline-4-hydroxy-2-carboxylate. Reaction R11428. No gene is listed for this step.
3) 1-Pyrroline-4-hydroxy-2-carboxylate => 2,5-Dioxopentanoate. 1-Pyrroline-4-hydroxy-2-carboxylate + H2O <=> 2,5-Dioxopentanoate + Ammonia (R02280, EC 3.5.4.22). Catalysed by 1-pyrroline-4-hydroxy-2-carboxylate deaminase: HHL09_21835.
4) 2,5-Dioxopentanoate => 2-Oxoglutarate. 2,5-Dioxopentanoate + NADP+ + H2O <=> 2-Oxoglutarate + NADPH + H+ (R00264, EC 1.2.1.26). Catalysed by 2,5-dioxopentanoate dehydrogenase: HHL09_21840.

Further reactions
- L-Alanine <=> D-Alanine (R00401, EC 5.1.1.1). Catalysed by alanine racemase: alr (HHL09_13040).
- D-Alanine => D-Alanyl-D-alanine. ATP + 2 D-Alanine <=> ADP + Orthophosphate + D-Alanyl-D-alanine (R01150, EC 6.3.2.4). Catalysed by D-alanine-D-alanine ligase: HHL09_06905.
- D-Alanine => O-D-Alanyl-poly(ribitol phosphate). ATP + D-Alanine + Poly(ribitol phosphate) <=> AMP + Diphosphate + O-D-Alanyl-poly(ribitol phosphate) (R02718, EC 6.1.1.13). Catalysed by D-alanine--poly(phosphoribitol) ligase subunit 2: HHL09_16590.
- D-Glutamine => D-Glutamate. D-Glutamine + H2O <=> D-Glutamate + Ammonia (R01579, EC 3.5.1.2). Catalysed by glutaminase: glsA (HHL09_16140).
- D-Glutamate => UDP-N-acetylmuramoyl-L-alanyl-D-glutamate. ATP + UDP-N-acetylmuramoyl-L-alanine + D-Glutamate <=> ADP + Orthophosphate + UDP-N-acetylmuramoyl-L-alanyl-D-glutamate (R02783, EC 6.3.2.9). Catalysed by UDP-N-acetylmuramoylalanine--D-glutamate ligase: murD (HHL09_17340).
- N-Acetyl-D-glutamate <=> N-Acetyl-L-glutamate (R13097, EC 5.1.1.25). Catalysed by L-Ala-D/L-Glu epimerase / N-acetyl-D-glutamate racemase: HHL09_08200.
- L-Glutamate <=> D-Glutamate (R00260, EC 5.1.1.3). Catalysed by glutamate racemase: HHL09_08720.
- D-Phenylalanine => Phenylpyruvate. D-Phenylalanine + H2O + Quinone <=> Phenylpyruvate + Ammonia + Hydroquinone (R01374, EC 1.4.5.1). Catalysed by D-amino-acid dehydrogenase: HHL09_21800.
- LL-2,6-Diaminoheptanedioate <=> meso-2,6-Diaminoheptanedioate (R02735, EC 5.1.1.7). Catalysed by diaminopimelate epimerase: HHL09_02175.
- meso-2,6-Diaminoheptanedioate => L-Lysine. meso-2,6-Diaminoheptanedioate <=> L-Lysine + CO2 (R00451, EC 4.1.1.20). Catalysed by diaminopimelate decarboxylase: lysA (HHL09_06925).

This pathway is D-Amino acid metabolism - Luteolibacter luteus.
KEGG pathway luo00470
Class: Metabolism > Metabolism of other amino acids
